Organism: Flavobacterium caeni. Proteins placed by automatic annotation (unreviewed entries).

Sub-pathway: lipid IV(A) from (3R)-3-hydroxytetradecanoyl-[acyl-carrier-protein] and UDP-N-acetyl-alpha-D-glucosamine
Step 2 of 6: UDP-3-O-acyl-N-acetylglucosamine deacetylase (EC 3.5.1.108); 3-hydroxyacyl-[acyl-carrier-protein] dehydratase (EC 4.2.1.59). Genes: fabZ (SAMN02927903_00712, A0A1G5D1J6)
  a UDP-3-O-[(3R)-3-hydroxyacyl]-N-acetyl-alpha-D-glucosamine + H2O = a UDP-3-O-[(3R)-3-hydroxyacyl]-alpha-D-glucosamine + acetate [RHEA:67816]
  a (3R)-hydroxyacyl-[ACP] = a (2E)-enoyl-[ACP] + H2O [RHEA:13097]
Step 6 of 6: tetraacyldisaccharide 4'-kinase (EC 2.7.1.130). Genes: lpxK (SAMN02927903_01403, A0A1G5FT97)
  a lipid A disaccharide + ATP = a lipid IVA + ADP + H(+) [RHEA:67840]

Pathway: lipid IV(A) biosynthesis (glycolipid biosynthesis) in Flavobacterium caeni.
